Organism: Zea mays Oh7B
Source: MaizeGDB_E2P2_Oh7B E2P2 pathway table (computationally predicted pathway/genome database)

Steps:
1. a CDP-diacylglycerol + myo-inositol => a 1-phosphatidyl-1D-myo-inositol + CMP + H+ (EC 2.7.8.11)
   enzyme: CDP-diacylglycerol--inositol 3-phosphatidyltransferase, encoded by Zm00038ab280710, Zm00038ab406650
2. a 1-phosphatidyl-1D-myo-inositol + ATP => a 1-phosphatidyl-1D-myo-inositol 4-phosphate + ADP + H+ (EC 2.7.1.67)
   enzyme: 1-phosphatidylinositol 4-kinase, encoded by Zm00038ab075520, Zm00038ab096620, Zm00038ab103630, Zm00038ab116690, Zm00038ab116700, Zm00038ab131270, Zm00038ab131330, Zm00038ab155200, Zm00038ab171470, Zm00038ab220190, Zm00038ab284420, Zm00038ab323520, Zm00038ab340650, Zm00038ab344060, Zm00038ab353300, Zm00038ab359450, Zm00038ab368120, Zm00038ab379850, Zm00038ab396650, Zm00038ab398670, Zm00038ab402270, Zm00038ab402280, Zm00038ab443710
3. a 1-phosphatidyl-1D-myo-inositol 4-phosphate + ATP => a 1-phosphatidyl-1D-myo-inositol 4,5-bisphosphate + ADP + H+ (EC 2.7.1.68)
   enzyme: 1-phosphatidylinositol-4-phosphate 5-kinase, encoded by Zm00038ab011970, Zm00038ab017960, Zm00038ab017970, Zm00038ab024610, Zm00038ab039030, Zm00038ab045800, Zm00038ab055760, Zm00038ab055990, Zm00038ab095540, Zm00038ab102610, Zm00038ab113030, Zm00038ab178870, Zm00038ab220450, Zm00038ab224940, Zm00038ab233520, Zm00038ab322460, Zm00038ab328250, Zm00038ab337390, Zm00038ab342850, Zm00038ab407590, Zm00038ab411170
4. a 1-phosphatidyl-1D-myo-inositol 5-phosphate + ATP => a 1-phosphatidyl-1D-myo-inositol 4,5-bisphosphate + ADP + H+ (EC 2.7.1.149)
   no enzyme is linked to this step in the database
5. a 1-phosphatidyl-1D-myo-inositol 4,5-bisphosphate + H2O => a 1,2-diacyl-sn-glycerol + D-myo-inositol (1,4,5)-trisphosphate + H+ (EC 3.1.4.11)
   enzyme: phosphoinositide phospholipase C, encoded by Zm00038ab013990, Zm00038ab114370, Zm00038ab233470, Zm00038ab233490, Zm00038ab411040
   follows step 3

Genes (51): Zm00038ab280710, Zm00038ab406650, Zm00038ab075520, Zm00038ab096620, Zm00038ab103630, Zm00038ab116690, Zm00038ab116700, Zm00038ab131270, Zm00038ab131330, Zm00038ab155200, Zm00038ab171470, Zm00038ab220190, Zm00038ab284420, Zm00038ab323520, Zm00038ab340650, Zm00038ab344060, Zm00038ab353300, Zm00038ab359450, Zm00038ab368120, Zm00038ab379850, Zm00038ab396650, Zm00038ab398670, Zm00038ab402270, Zm00038ab402280, Zm00038ab443710, Zm00038ab011970, Zm00038ab017960, Zm00038ab017970, Zm00038ab024610, Zm00038ab039030, Zm00038ab045800, Zm00038ab055760, Zm00038ab055990, Zm00038ab095540, Zm00038ab102610, Zm00038ab113030, Zm00038ab178870, Zm00038ab220450, Zm00038ab224940, Zm00038ab233520, Zm00038ab322460, Zm00038ab328250, Zm00038ab337390, Zm00038ab342850, Zm00038ab407590, Zm00038ab411170, Zm00038ab013990, Zm00038ab114370, Zm00038ab233470, Zm00038ab233490, Zm00038ab411040

This is the pathway D-myo-inositol (1,4,5)-trisphosphate biosynthesis

Identifier: PWY-6351
Synonyms: IP3 biosynthesis
Pathway class: Cyclitol Biosynthesis
Linked pathways: D-myo-inositol (1,4,5)-trisphosphate -> D-myo-inositol (1,3,4)-trisphosphate biosynthesis; myo-inositol -> myo-inositol biosynthesis
Evidence in the reference record: computational

Summary (from the reference record of this pathway):
General Background myo-Inositol-containing phospholipids play an important role in the control of cellular functions within eukaryotic cells, being part of the intracellular signal transductions pathways from various regulators, including hormones, neurotransmitters, growth factors, and serum [PMID 164246]. When these regulators interact with their receptors in cell membranes, they induce the hydrolysis of certain phosphoinositides to produce second messenger molecules. A particularly important reaction is the cleavage of 1-phosphatidyl-1D-myo-inositol 4,5-bisphosphate, which produces two important secondary messaengers. One of the cleavage products, D-myo-inositol (1,4,5)-trisphosphate, mobilizes Ca2+ ions from intracellular vesicular stores [PMID 6605482, 6146314] while the other product, 1,2-diacyl-sn-glycerol, activates protein kinase C [PMID 438153, 6232463], resulting in a variety of biochemical and pharmacological responses. The second messengers derived from inositol phospholipids are crucial for initiation of cellular activation, proliferation, differentiation and apoptosis. Variability in the sensitivity of individual receptors to D-myo-inositol (1,4,5)-trisphosphate is a key factor that determines whether transient fluxes of Ca2+ release are destined to remain a localized phenomenon, or instead are recruited to produce calcium waves that sweep across the cell. About This Pathway Phosphatidylinositol is synthesized from CDP-diacylglycerol and myo-inositol by phosphatidylinositol synthase. This compound can be phosphorylated by several kinases. In this pathway, it is converted by phosphatidylinositol 4-kinase enzymes to phosphatidylinositol 4-phosphate, which is phosphorylated again by phosphatidylinositol-4-phosphate 5-kinases to form phosphatidylinositol 4,5-bisphosphate. Even though it has been shown that phosphatidylinositol 4,5-bisphosphate is also synthesized from phosphatidylinositol 5-phosphate [PMID 9367159], it is generally accepted that the majority of the phosphatidylinositol 4,5-bisphosphate in mammalian cells comes from phosphatidylinositol 4-phosphate phosphorylation [PMID 12897244]. The last step in this pathway, which is the most important, is catalyzed by phospholipase C enzymes. These enzymes, acting in response to receptor activation, cleave phosphatidylinositol-4,5-bisphosphate to 1,2-diacylglycerol (DAG) and D-myo-inositol (1,4,5)-trisphosphate (IP3). This signal transduction pathway is common to all eukaryotes, and these enzymes are found from yeast to mammals [PMID 4301226]. However, while yeast only have one or two isoform for each enzyme, mammals have very many isoforms (not all of which are presented here) that are expressed in different tissues and under different circumstances. The presence of so many isoforms enables the transducton of multiple signals without interference in complex networks of signaling cascades that are not yet well understood [PMID 18341203]. For example, humans have at least four isoforms of phosphatidylinositol 4-kinase, four isoforms of phosphatidylinositol-4-phosphate 5-kinase, and eleven isoforms of phospholipase C enzymes that belong to at least six distinct classes [PMID 11395409, 12117804, 17895620].
